Organism: Rhizobium grahamii CCGE 502. Proteins placed by automatic annotation (unreviewed entries).

Sub-pathway: formate from formaldehyde (glutathione route)
Step 1 of 3: S-(hydroxymethyl)glutathione synthase (EC 4.4.1.22). Genes: gfa (RGCCGE502_10206, S3HY80)
  S-(hydroxymethyl)glutathione = glutathione + formaldehyde [RHEA:22488]

Pathway: formaldehyde degradation (one-carbon metabolism) in Rhizobium grahamii CCGE 502.
